Regulon: F511_02577 targets
Species: Dorcoceras hygrometricum
Database: PlantRegMap
Method: promoter scan with the factor's binding motif, no further support

Genes with the motif in their promoter (409):
F511_00173, F511_00236, F511_00283, F511_00483, F511_00506, F511_00634, F511_00668, F511_00756, F511_01029, F511_01103, F511_01194, F511_01240, F511_01246, F511_01359, F511_01402, F511_01414, F511_01471, F511_01485, F511_01522, F511_01827, F511_01897, F511_01959, F511_02015, F511_02038, F511_02094,
F511_02131, F511_02157, F511_02158, F511_02427, F511_02670, F511_02784, F511_02786, F511_02795, F511_02866, F511_02874, F511_03023, F511_03211, F511_03244, F511_03292, F511_03698, F511_03749, F511_03758, F511_03804, F511_03835, F511_03943, F511_04193, F511_04473, F511_04538, F511_04579, F511_04809,
F511_04920, F511_05051, F511_05064, F511_05155, F511_05168, F511_05198, F511_05291, F511_05444, F511_05487, F511_05894, F511_05972, F511_05991, F511_06026, F511_06119, F511_06146, F511_06282, F511_06318, F511_06500, F511_06701, F511_06924, F511_07058, F511_07251, F511_07451, F511_07453, F511_07532,
F511_07633, F511_07914, F511_07993, F511_08136, F511_08157, F511_08170, F511_08482, F511_08682, F511_08805, F511_09125, F511_09158, F511_09163, F511_09203, F511_09479, F511_09557, F511_09568, F511_09581, F511_09650, F511_09757, F511_09786, F511_09808, F511_09928, F511_10130, F511_10157, F511_10249,
F511_10257, F511_10323, F511_10536, F511_10539, F511_10583, F511_10780, F511_10928, F511_10974, F511_11106, F511_11135, F511_11143, F511_11403, F511_11410, F511_11637, F511_11878, F511_11880, F511_11987, F511_11991, F511_12007, F511_12059, F511_12414, F511_12507, F511_12560, F511_12741, F511_12852,
F511_12971, F511_13186, F511_13390, F511_13487, F511_13525, F511_13541, F511_13622, F511_13681, F511_13704, F511_13764, F511_13826, F511_14006, F511_14190, F511_14321, F511_14487, F511_14591, F511_14593, F511_14673, F511_14735, F511_14910, F511_15101, F511_15282, F511_15300, F511_15374, F511_15620,
F511_15717, F511_15816, F511_15918, F511_15936, F511_16195, F511_16554, F511_16556, F511_16628, F511_16674, F511_16685, F511_16710, F511_16792, F511_16908, F511_17000, F511_17125, F511_17221, F511_17385, F511_17450, F511_17656, F511_17701, F511_17753, F511_17817, F511_17873, F511_18031, F511_18125,
F511_18180, F511_18227, F511_18701, F511_18711, F511_18713, F511_18762, F511_18857, F511_19041, F511_19223, F511_19267, F511_19430, F511_19489, F511_19512, F511_19613, F511_19655, F511_19663, F511_19723, F511_19727, F511_19878, F511_20223, F511_20224, F511_20349, F511_20438, F511_20493, F511_20547,
F511_20644, F511_20660, F511_20707, F511_20721, F511_21334, F511_21350, F511_21730, F511_21738, F511_21945, F511_21947, F511_22501, F511_22588, F511_22858, F511_23228, F511_23322, F511_23349, F511_23462, F511_23567, F511_23709, F511_23729, F511_23795, F511_23875, F511_23877, F511_23913, F511_23970,
F511_23989, F511_24079, F511_24154, F511_24155, F511_24173, F511_24388, F511_24633, F511_24714, F511_24763, F511_25086, F511_25375, F511_25384, F511_25553, F511_25787, F511_25960, F511_25978, F511_26101, F511_26161, F511_26215, F511_26248, F511_26382, F511_26581, F511_26710, F511_26713, F511_26716,
F511_26820, F511_26929, F511_27041, F511_27075, F511_27289, F511_27350, F511_27701, F511_27847, F511_27990, F511_28176, F511_28400, F511_28425, F511_28431, F511_28436, F511_28502, F511_28586, F511_28692, F511_28846, F511_29494, F511_29672, F511_29678, F511_29704, F511_29754, F511_29779, F511_30012,
F511_30321, F511_30389, F511_30496, F511_30540, F511_30558, F511_30565, F511_30603, F511_30628, F511_30653, F511_30705, F511_30765, F511_30774, F511_30801, F511_31037, F511_31043, F511_31091, F511_31121, F511_31491, F511_31593, F511_31772, F511_31843, F511_31932, F511_31933, F511_32041, F511_32278,
F511_32346, F511_32386, F511_32438, F511_32505, F511_32667, F511_32715, F511_32796, F511_33078, F511_33174, F511_33221, F511_33331, F511_33526, F511_33543, F511_33623, F511_33985, F511_34045, F511_34330, F511_34690, F511_34692, F511_34724, F511_34726, F511_34925, F511_35001, F511_35092, F511_35223,
F511_35390, F511_35582, F511_35588, F511_35750, F511_35760, F511_36150, F511_36218, F511_36270, F511_36298, F511_36420, F511_36421, F511_36727, F511_36828, F511_36854, F511_36991, F511_37224, F511_37399, F511_37538, F511_37546, F511_37549, F511_37570, F511_37593, F511_37594, F511_37672, F511_37828,
F511_38008, F511_38034, F511_38125, F511_38295, F511_38568, F511_38573, F511_38738, F511_38742, F511_38937, F511_39010, F511_39017, F511_39577, F511_39584, F511_39626, F511_39739, F511_39790, F511_40044, F511_40105, F511_40128, F511_40196, F511_40463, F511_40487, F511_40570, F511_40601, F511_40630,
F511_40684, F511_40816, F511_40894, F511_40937, F511_41026, F511_41144, F511_41255, F511_41385, F511_41451, F511_41481, F511_41573, F511_41625, F511_41675, F511_41770, F511_41953, F511_42284, F511_43103, F511_43236, F511_43610, F511_43655, F511_43733, F511_43769, F511_43870, F511_44157, F511_44236,
F511_44575, F511_45439, F511_45517, F511_45537, F511_45700, F511_46068, F511_46691, F511_46939, F511_47410
